Lysine biosynthesis in unclassified Oscillospiraceae (metagenomic species pangenome msp_0612)
Subsystem of Gut microbiome atlas model msp_0612, a genome-scale metabolic model of unclassified Oscillospiraceae (metagenomic species pangenome msp_0612). It holds 14 reactions.
The model file names no subsystems; reactions are grouped by the subsystem or pathway that their identifiers have in BiGG, VMH, KEGG or MetaCyc, so a group may be only a fragment of its pathway.

1. L-2-Aminoadipate:2-oxoglutarate aminotransferase (rxn01423), EC 2.6.1.39
   2-Oxoglutarate + L-2-Aminoadipate <=> L-Glutamate + 2-Oxoadipate  (cytosol)

2. Acetyl-L,L-diaminopimelate aminotransferase (rxn03086), EC 2.6.1.-
   2-Oxoglutarate + N-acetyl-LL-2,6-diaminopimelate <=> L-Glutamate + L-2-Acetamido-6-oxopimelate  (cytosol)

3. N-Succinyl-L-2,6-diaminoheptanedioate:2-ocoglytarate (rxn03087), EC 2.6.1.17
   2-Oxoglutarate + N-Succinyl-L-2,6-diaminopimelate <=> L-Glutamate + N-Succinyl-L-2-amino-6-oxopimelate  (cytosol)

4. Acetyl-CoA:L-2,3,4,5-tetrahydrodipicolinate N2-acetyltransferase (rxn03030), EC 2.3.1.89
   H2O + Acetyl-CoA + tetrahydrodipicolinate <=> CoA + L-2-Acetamido-6-oxopimelate  (cytosol)

5. N6-Acetyl-LL-2,6-diaminoheptanedioate amidohydrolase (rxn01972), EC 3.5.1.47
   H2O + N-acetyl-LL-2,6-diaminopimelate => Acetate + LL-2,6-Diaminopimelate  (cytosol)

6. N-Succinyl-LL-2,6-diaminoheptanedioate amidohydrolase (rxn01973), EC 3.5.1.18
   H2O + N-Succinyl-L-2,6-diaminopimelate <=> Succinate + LL-2,6-Diaminopimelate  (cytosol)

7. LL-2,6-Diaminoheptanedioate 2-epimerase (rxn01974), EC 5.1.1.7
   LL-2,6-Diaminopimelate <=> meso-2,6-Diaminopimelate  (cytosol)

8. meso-2,6-Diaminoheptanedioate carboxy-lyase (rxn00313), EC 4.1.1.20
   H+ + meso-2,6-Diaminopimelate => CO2 + L-Lysine  (cytosol)

9. N6-(L-1,3-Dicarboxypropyl)-L-lysine:NAD+ oxidoreductase (rxn00510), EC 1.5.1.7
   NADH + 2-Oxoglutarate + L-Lysine + H+ => H2O + NAD + Saccharopine  (cytosol)

10. UDP-N-acetylmuramoyl-L-alanyl-D-glutamate:meso-2,6- (rxn02011), EC 6.3.2.13
   ATP + meso-2,6-Diaminopimelate + UDP-N-acetylmuramoyl-L-alanyl-D-glutamate => ADP + Phosphate + H+ + UDP-N-acetylmuramoyl-L-alanyl-D-gamma-glutamyl-meso-2-6-diaminopimelate  (cytosol)

11. UDP-N-acetylmuramoyl-L-alanyl-D-glutamyl-meso-2,6- (rxn03164), EC 6.3.2.10, 6.3.2.15
   ATP + Ala-Ala + UDP-N-acetylmuramoyl-L-alanyl-D-gamma-glutamyl-meso-2-6-diaminopimelate => ADP + Phosphate + H+ + UDP-N-acetylmuramoyl-L-alanyl-D-glutamyl-6-carboxy-L-lysyl-D-alanyl- D-alanine  (cytosol)

12. LL-2,6-diaminoheptanedioate:2-oxoglutarate aminotransferase (rxn07441), EC 2.6.1.83
   2-Oxoglutarate + LL-2,6-Diaminopimelate => H2O + L-Glutamate + H+ + tetrahydrodipicolinate  (cytosol)

13. 2,3,4,5-Tetrahydrodipicolinate:NAD+ oxidoreductase (rxn02928), EC 1.3.1.26
   NAD + tetrahydrodipicolinate <=> NADH + H+ + Dihydrodipicolinate  (cytosol)

14. 2,3,4,5-Tetrahydrodipicolinate:NADP+ oxidoreductase (rxn02929), EC 1.3.1.26
   NADP + tetrahydrodipicolinate <=> NADPH + H+ + Dihydrodipicolinate  (cytosol)